Pathway: Bacterial chemotaxis - Halobacillus halophilus
KEGG pathway hhd02030
Organism: Halobacillus halophilus (Prokaryotes > Bacteria > Bacilli > Halobacillus)
Derived from the reference map by orthology, which does not show that the pathway is active here.
Class: Cellular Processes > Cell motility

[Interactions and regulation (reference wiring, genes placed by orthology)]
- Key: -> activation, -| inhibition, => induced expression, =| repressed expression, --- binding, -+- dissociation, ..> indirect effect, -/- lost interaction, ... state change.
- cheA -> cheY; cheV (phosphorylation)
- cheY ..> the complex of fliY + fliM + fliG
- cheY -+- HBHAL_3058 [cheC]
- HBHAL_3058 [cheC] --- HBHAL_3059 [cheD]
- HBHAL_3059 [cheD] -> tlpA/HBHAL_1214 [mcp]/HBHAL_4457 [mcp]
- tlpA/HBHAL_1214 [mcp]/HBHAL_4457 [mcp] -> the complex of cheW + cheA
- the complex of fliY + fliM + fliG ..> the complex of motP + motS
- cheR -> tlpA/HBHAL_1214 [mcp]/HBHAL_4457 [mcp] (methylation, inhibition)
- fliY -| cheY (dephosphorylation)
- D-Ribose -> HBHAL_5098 [rbsB]

[Genes]
- HBHAL_1214: methyl-accepting chemotaxis protein [K03406]
- tlpA (HBHAL_2566): methyl-accepting chemotaxis protein [K03406]
- HBHAL_4457: methyl-accepting chemotaxis protein [K03406]
- HBHAL_5098: ABC-type transport system extracellular binding protein (probable substrate ribose) [K10439]
- cheA (HBHAL_3056): chemotaxis protein CheA [K03407; EC 2.7.13.3]
- cheW (HBHAL_3057): chemotaxis protein CheW [K03408]
- cheY (HBHAL_3046): chemotaxis protein CheY [K03413]
- HBHAL_3058: chemotactic methyltransferase inhibitor [K03410]
- cheV (HBHAL_2780): chemotaxis protein CheV [K03415]
- HBHAL_3059: chemoreceptor glutamine deamidase [K03411; EC 3.5.1.44]
- cheR (HBHAL_3280): chemotaxis protein methyltransferase [K00575; EC 2.1.1.80]
- fliG (HBHAL_3033): flagellar motor switch protein [K02410]
- fliM (HBHAL_3044): flagellar motor switch protein [K02416]
- fliY (HBHAL_3045): flagellar motor switch protein [K02417]
- motP (HBHAL_3809): flagellar motor protein MotP [K02556]
- motS (HBHAL_3808): flagellar motor protein MotS [K02557]
